Organism: Microvirgula aerodenitrificans. Proteins placed by automatic annotation (unreviewed entries).

Other members. Genes: DAI18_16850 (A0A2S0PDR8), DAI18_16825 (A0A2S0PDS4)

Pathway: alginate biosynthesis (glycan biosynthesis) in Microvirgula aerodenitrificans.
